L-proline biosynthesis in Bordetella genomosp. 7

Class: Amino-acid biosynthesis. Proteins placed by automatic annotation (unreviewed entries).

Sub-pathway: L-glutamate 5-semialdehyde from L-glutamate
Step 1 of 2: glutamate 5-kinase (EC 2.7.2.11). Genes: proB (CAL19_17190, A0A261QV64)
  L-glutamate + ATP = L-glutamyl 5-phosphate + ADP [RHEA:14877]
Step 2 of 2: glutamate-5-semialdehyde dehydrogenase (EC 1.2.1.41). Genes: proA (CAL19_11840, A0A261QYI9)
  L-glutamate 5-semialdehyde + phosphate + NADP(+) = L-glutamyl 5-phosphate + NADPH + H(+) [RHEA:19541]

Sub-pathway: L-proline from L-glutamate 5-semialdehyde
Step 1 of 1: pyrroline-5-carboxylate reductase (EC 1.5.1.2). Genes: proC (CAL19_07985, A0A261RBS1)
  L-proline + NAD(+) = (S)-1-pyrroline-5-carboxylate + NADH + 2 H(+) [RHEA:14105]
  L-proline + NADP(+) = (S)-1-pyrroline-5-carboxylate + NADPH + 2 H(+) [RHEA:14109]
